Organism: Hymenobacter setariae. Proteins placed by automatic annotation (unreviewed entries).

Member: ribonucleoside-diphosphate reductase (EC 1.17.4.1). Genes: FNT36_13245 (A0A558BV97), FNT36_13265 (A0A558BV98)
  a 2'-deoxyribonucleoside 5'-diphosphate + [thioredoxin]-disulfide + H2O = a ribonucleoside 5'-diphosphate + [thioredoxin]-dithiol [RHEA:23252]

Pathway: DNA replication (genetic information processing) in Hymenobacter setariae.
